D-alanine biosynthesis in Paraburkholderia ginsengisoli

Class: Amino-acid biosynthesis. Proteins placed by automatic annotation (unreviewed entries).

Sub-pathway: D-alanine from L-alanine
Step 1 of 1: alanine racemase (EC 5.1.1.1). Genes: alr (I6I06_02745, A0A7T4N374)
  L-alanine = D-alanine [RHEA:20249]
